EMBL GEMs Dinoroseobacter shibae DFL 12 DSM 16493: Membrane Metabolism
Organism: Dinoroseobacter shibae DFL 12 DSM 16493
10 reactions and 1 gene.
The model file names no subsystems; reactions are grouped by the subsystem or pathway that their identifiers have in BiGG, VMH, KEGG or MetaCyc, so a group may be only a fragment of its pathway.

reaction | equation | compartment | EC | gene rule | PMID
FASm220 | 3 H+ + (S)-Methylmalonyl-CoA + 2 NADPH + Arachidic acid => CO2 + CoA + H2O + 2 NADP+ + Methyl behenic acid | cytosol | - | WP_044027750.1 | -
FASm240 | 3 H+ + (S)-Methylmalonyl-CoA + 2 NADPH + Methyl behenic acid => CO2 + CoA + H2O + 2 NADP+ + Dimethyl lignoceric acid | cytosol | - | WP_044027750.1 | -
FASm260 | 3 H+ + (S)-Methylmalonyl-CoA + 2 NADPH + Dimethyl lignoceric acid => CO2 + CoA + H2O + 2 NADP+ + Tri-methyl hexacosanoate | cytosol | - | WP_044027750.1 | -
FASm280 | 3 H+ + (S)-Methylmalonyl-CoA + 2 NADPH + Tri-methyl hexacosanoate => CO2 + CoA + H2O + 2 NADP+ + Tetra-methyl octacosanoate | cytosol | - | WP_044027750.1 | -
PDIMAS | 2 H+ + 2 Tetra-methyl octacosanoate + Phthiocerol A => 2 H2O + Phthiocerol dimycocerosate A (Mtb) | cytosol | - | - | -
GGLUCT2 | 5 L Glutamyl L alanine => L-Alanine + 5-Oxoproline | cytosol | - | - | -
PREPTHS | 14 H+ + 2 Malonyl-CoA + 2 (S)-Methylmalonyl-CoA + 10 NADPH + Eicosanoyl-ACP (n-C20:0) => 2 CO2 + 4 CoA + 5 H2O + 10 NADP+ + Phthiocerol precursor bound ACP | cytosol | - | - | -
PREPHACPH | H2O + Phthiocerol precursor bound ACP => Acyl carrier protein + H+ + Phthiocerol precursor | cytosol | - | - | -
PHTHDLS | H+ + Phthiocerol precursor => CO2 + Phthiodolone | cytosol | - | - | -
PHTHS | S-Adenosyl-L-methionine + NADPH + Phthiodolone => S-Adenosyl-L-homocysteine + NADP+ + Phthiocerol A | cytosol | - | - | -